A KEGG organism pathway
Organism: Thermotoga maritima MSB8 (Prokaryotes > Bacteria > Thermotogota > Thermotoga)
The steps and any description are KEGG's general ones. This genome's genes are matched to them by orthology.

[Interactions and regulation (reference wiring, genes placed by orthology)]
- Orthophosphate is linked to TM1654 [phoR] (relation type not given).
- The complex of TM0702 [cheA] + TM0023 [mcp] group (TM0023 [mcp], TM0429 [mcp], TM0918 [mcp], TM1143 [mcp], TM1146 [mcp], TM1428 [mcp]) + TM0701 [cheW]/TM0718 [cheW] activates TM0700 [cheY] and TM0408 [cheB] by phosphorylation.
- TM0408 [cheB] inhibits TM0023 [mcp] group by demethylation.
- TM0464 [cheR] activates TM0023 [mcp] group by methylation.
- TM0085 [flgM] inhibits TM0902 [fliA].

[Genes]
- TM1654: sensor histidine kinase HpkA [K07636; EC 2.7.13.3]
- TM0156: alkaline phosphatase [K01077; EC 3.1.3.1]
- TM1264: phosphate ABC transporter, periplasmic phosphate-binding protein [K02040]
- TM0571: heat shock serine protease, periplasmic [K04771; EC 3.4.21.107]
- TM0132: flagellin, putative [K02406]
- TM0758: flagellin [K02406]
- TM0902: RNA polymerase sigma-28 factor, putative [K02405]
- TM0676: motility protein A [K02556]
- TM0926: chromosomal replication initiator protein [K02313]
- TM0542: malate oxidoreductase [K00027; EC 1.1.1.38]
- TM0251: carbon storage regulator [K03563]
- TM0943: glutamine synthetase [K01915; EC 6.3.1.2]
- TM0464: chemotactic methyltransferase [K00575; EC 2.1.1.80]
- TM0023: methyl-accepting chemotaxis protein [K03406]
- TM0429: methyl-accepting chemotaxis protein [K03406]
- TM0918: methyl-accepting chemotaxis protein [K03406]
- TM1143: methyl-accepting chemotaxis protein [K03406]
- TM1146: methyl-accepting chemotaxis protein [K03406]
- TM1428: methyl-accepting chemotaxis protein [K03406]
- TM0701: purine-binding chemotaxis protein [K03408]
- TM0718: purine-binding chemotaxis protein [K03408]
- TM0702: chemotaxis sensor histidine kinase CheA [K03407; EC 2.7.13.3]
- TM0700: chemotaxis response regulator CheY [K03413]
- TM0408: protein-glutamate methylesterase [K03412; EC 3.1.1.61, 3.5.1.44]
- TM0322: ABC transporter, periplasmic substrate-binding protein, putative [K11688]
- TM0324: conserved hypothetical protein [K11690]
- TM0638: polysaccharide export protein, putative [K01991]
- TM1034: UDP-N-acetylglucosamine 2-epimerase [K01791; EC 5.1.3.14]
- TM1524: endoglucanase [K01179; EC 3.2.1.4]
- TM1751: endoglucanase [K01179; EC 3.2.1.4]
- TM1752: endoglucanase [K01179; EC 3.2.1.4]
- TM0085: hypothetical protein [K02398]
- TM0610: lipopolysaccharide biosynthesis protein [K13019; EC 5.1.3.23]
- TM1048: endoglucanase

Name of this pathway: Two-component system - Thermotoga maritima MSB8
KEGG pathway tma02020
Class: Environmental Information Processing > Signal transduction

Two-component signal transduction systems enable bacteria to sense, respond, and adapt to changes in their environment or in their intracellular state. Each two-component system consists of a sensor protein-histidine kinase (HK) and a response regulator (RR). In the prototypical two-component pathway, the sensor HK phosphorylates its own conserved His residue in response to a signal(s) in the environment. Subsequently, the phosphoryl group of HK is transferred onto a specific Asp residue on the RR. The activated RR can then effect changes in cellular physiology, often by regulating gene expression. Two-component pathways thus often enable cells to sense and respond to stimuli by inducing changes in transcription.
